One subsystem of AGORA2 Lactococcus lactis subsp lactis Il1403, a genome-scale metabolic model of Lactococcus lactis subsp lactis Il1403, version 2.01: 4 reactions and 4 genes.
Reactions are grouped by the subsystem they have in other AGORA2 strains.

reaction | equation | compartment | EC | gene rule | PMID
(R)-3-Hydroxybutanoyl-CoA:NADP+ oxidoreductase | (R)-3-hydroxybutanoyl-CoA(4-) + NADP+ <-> Acetoacetyl-CoA + H+ + NADPH | cytoplasm | - | g.613.peg.1118 or g.613.peg.1118 | -
Glycoaldehyde:CO2 ligase | CO2 + glycolaldehyde -> H+ + 3-hydroxypyruvate | cytoplasm | 4.1.1.40 | g.613.peg.1065 or g.613.peg.162 | -
tartronate semialdehyde reductase irreversible | 2-Hydroxy-3-oxopropanoate + H+ + NADH -> D-glycerate + NAD+ | cytoplasm | - | g.613.peg.1682 or g.613.peg.1682 | -
tartronate semialdehyde reductase, NADP | 2-Hydroxy-3-oxopropanoate + H+ + NADPH <-> D-glycerate + NADP+ | cytoplasm | 1.1.1.60 | g.613.peg.1682 or g.613.peg.1682 | -

Subsystem: Glyoxylate and dicarboxylate metabolism